L-proline degradation into L-glutamate in Streptomyces griseofuscus

Class: Amino-acid degradation. Proteins placed by automatic annotation (unreviewed entries).

Sub-pathway: L-glutamate from L-proline
Step 1 of 2: proline dehydrogenase (EC 1.5.5.2). Genes: CQW44_28280 (A0A426S0S5)
  L-proline + a quinone = (S)-1-pyrroline-5-carboxylate + a quinol + H(+) [RHEA:23784]
Step 2 of 2: L-glutamate gamma-semialdehyde dehydrogenase (EC 1.2.1.88). Genes: pruA (CQW44_28275, A0A3R8RXM1)
  L-glutamate 5-semialdehyde + NAD(+) + H2O = L-glutamate + NADH + 2 H(+) [RHEA:30235]
